L-proline biosynthesis in Ornithinimicrobium avium

Class: Amino-acid biosynthesis. Proteins placed by automatic annotation (unreviewed entries).

Sub-pathway: L-glutamate 5-semialdehyde from L-glutamate
Step 1 of 2: glutamate 5-kinase (EC 2.7.2.11). Genes: proB (DV701_01075, A0A345NRZ1)
  L-glutamate + ATP = L-glutamyl 5-phosphate + ADP [RHEA:14877]
Step 2 of 2: glutamate-5-semialdehyde dehydrogenase (EC 1.2.1.41). Genes: proA (DV701_01080, A0A345NIU7)
  L-glutamate 5-semialdehyde + phosphate + NADP(+) = L-glutamyl 5-phosphate + NADPH + H(+) [RHEA:19541]

Sub-pathway: L-proline from L-glutamate 5-semialdehyde
Step 1 of 1: pyrroline-5-carboxylate reductase (EC 1.5.1.2). Genes: proC (DV701_14730, A0A345NQ97)
  L-proline + NAD(+) = (S)-1-pyrroline-5-carboxylate + NADH + 2 H(+) [RHEA:14105]
  L-proline + NADP(+) = (S)-1-pyrroline-5-carboxylate + NADPH + 2 H(+) [RHEA:14109]

Not placed at a step:
Other members. Genes: rocD (DV701_16640, A0A345NR62)
